A KEGG organism pathway
Organism: Luteimicrobium xylanilyticum (Prokaryotes > Bacteria > Actinomycetota > Luteimicrobium)
Derived from the reference map by orthology, which does not show that the pathway is active here.

[Reaction sequence 1 (genes listed for only part of it)]
1. L-Aspartate => 4-Phospho-L-aspartate. ATP + L-Aspartate <=> ADP + 4-Phospho-L-aspartate (R00480, EC 2.7.2.4). Catalysed by aspartate kinase: lysC (KDY119_00431).
2. 4-Phospho-L-aspartate => L-Aspartate 4-semialdehyde. L-Aspartate 4-semialdehyde + Orthophosphate + NADP+ <=> 4-Phospho-L-aspartate + NADPH + H+ (R02291, EC 1.2.1.11). Catalysed by aspartate-semialdehyde dehydrogenase: KDY119_00432.
3. L-Aspartate 4-semialdehyde <=> L-Homoserine. L-Homoserine + NAD+ <=> L-Aspartate 4-semialdehyde + NADH + H+ (R01773, EC 1.1.1.3). Catalysed by homoserine dehydrogenase: KDY119_02518. Alternatively: L-Homoserine + NADP+ <=> L-Aspartate 4-semialdehyde + NADPH + H+ (R01775, EC 1.1.1.3). Catalysed by homoserine dehydrogenase: KDY119_02518.
4. L-Homoserine <=> O-Succinyl-L-homoserine. Succinyl-CoA + L-Homoserine <=> CoA + O-Succinyl-L-homoserine (R01777, EC 2.3.1.46). Catalysed by homoserine O-acetyltransferase/O-succinyltransferase: metX (KDY119_00579).
5. O-Succinyl-L-homoserine => L-Cystathionine. O-Succinyl-L-homoserine + L-Cysteine <=> L-Cystathionine + Succinate (R03260, EC 2.5.1.48). Catalysed by cystathionine gamma-synthase: KDY119_02718, metB (KDY119_02365).
6. From the product of step 3: L-Homoserine => O-Phospho-L-homoserine. ATP + L-Homoserine <=> ADP + O-Phospho-L-homoserine (R01771, EC 2.7.1.39). Catalysed by homoserine kinase: KDY119_02516.
7. O-Phospho-L-homoserine => L-Cystathionine. Reaction R13363. No gene is listed for this step.
8. L-Cystathionine => L-Homocysteine. L-Cystathionine + H2O <=> L-Homocysteine + Ammonia + Pyruvate (R01286, EC 4.4.1.13). Catalysed by cysteine-S-conjugate beta-lyase: KDY119_03410.
9. L-Homocysteine => L-Methionine. 5-Methyltetrahydrofolate + L-Homocysteine <=> Tetrahydrofolate + L-Methionine (R00946, EC 2.1.1.13). Catalysed by 5-methyltetrahydrofolate--homocysteine methyltransferase: metH (KDY119_02017). Alternatively: 5-Methyltetrahydropteroyltri-L-glutamate + L-Homocysteine <=> Tetrahydropteroyltri-L-glutamate + L-Methionine (R04405, EC 2.1.1.14). Catalysed by 5-methyltetrahydropteroyltriglutamate--homocysteine methyltransferase: metE (KDY119_03687).

[Reaction sequence 2]
1. L-Serine <=> O-Acetyl-L-serine. L-Serine + Acetyl-CoA <=> O-Acetyl-L-serine + CoA (R00586, EC 2.3.1.30). Catalysed by serine O-acetyltransferase: cysE (KDY119_01304).
2. O-Acetyl-L-serine + Hydrogen sulfide => L-Cysteine. O-Acetyl-L-serine + Hydrogen sulfide <=> L-Cysteine + Acetate (R00897, EC 2.5.1.47). Catalysed by cysteine synthase: cysK (KDY119_01305).

[Reaction sequence 3 (genes listed for only part of it)]
1. L-Methionine => S-Adenosyl-L-methionine. Orthophosphate + Diphosphate + S-Adenosyl-L-methionine <=> ATP + L-Methionine + H2O (R00177, EC 2.5.1.6). Catalysed by S-adenosylmethionine synthetase: metK (KDY119_01845).
2. S-Adenosyl-L-methionine => S-Adenosyl-L-homocysteine. Reaction R04858. No gene is listed for this step.
3. S-Adenosyl-L-homocysteine => L-Homocysteine. S-Adenosyl-L-homocysteine + H2O <=> Adenosine + L-Homocysteine (R00192, EC 3.13.2.1). Catalysed by adenosylhomocysteinase: KDY119_02580.
4. L-Serine + L-Homocysteine => L-Cystathionine. L-Serine + L-Homocysteine <=> L-Cystathionine + H2O (R01290, EC 4.2.1.22). Catalysed by cystathionine beta-synthase: KDY119_02719.

[Further reactions]
5'-Methylthioadenosine => S-Methyl-5-thio-D-ribose 1-phosphate. 5'-Methylthioadenosine + Orthophosphate <=> Adenine + S-Methyl-5-thio-D-ribose 1-phosphate (R01402, EC 2.4.2.28). Catalysed by 5'-methylthioadenosine phosphorylase: mtiP (KDY119_03620); purine-nucleoside/S-methyl-5'-thioadenosine phosphorylase / adenosine deaminase: yfiH (KDY119_01508).
Methanethiol => L-Methionine. O-Acetyl-L-homoserine + Methanethiol <=> L-Methionine + Acetate (R00651, EC 2.5.1.49). Catalysed by O-acetylhomoserine (thiol)-lyase: metY (KDY119_00580).
5'-Methylthioadenosine => 5'-S-Methyl-5'-thioinosine. 5'-Methylthioadenosine + H2O <=> 5'-S-Methyl-5'-thioinosine + Ammonia (R09660, EC 3.5.4.31). Catalysed by 5-methylthioadenosine/S-adenosylhomocysteine deaminase: mtaD (KDY119_03117).
S-Inosyl-L-homocysteine => S-Adenosyl-L-homocysteine. S-Adenosyl-L-homocysteine + H2O <=> S-Inosyl-L-homocysteine + Ammonia (R00193, EC 3.5.4.28). Catalysed by 5-methylthioadenosine/S-adenosylhomocysteine deaminase: mtaD.
L-Homoserine => O-Acetyl-L-homoserine. Acetyl-CoA + L-Homoserine <=> CoA + O-Acetyl-L-homoserine (R01776, EC 2.3.1.31). Catalysed by homoserine O-acetyltransferase/O-succinyltransferase: metX.
O-Acetyl-L-homoserine => L-Homocysteine. O-Acetyl-L-homoserine + Hydrogen sulfide <=> L-Homocysteine + Acetate (R01287, EC 2.5.1.49). Catalysed by O-acetylhomoserine (thiol)-lyase: metY.
O-Acetyl-L-homoserine => L-Homocysteine. O-Acetyl-L-homoserine + Thiosulfate + Thioredoxin + H+ <=> L-Homocysteine + Sulfite + Thioredoxin disulfide + Acetate (R02026). Catalysed by cystathionine gamma-synthase: KDY119_02718, metB; O-acetylhomoserine (thiol)-lyase: metY.
O-Acetyl-L-homoserine => L-Cystathionine. O-Acetyl-L-homoserine + L-Cysteine <=> L-Cystathionine + Acetate (R03217, EC 2.5.1.48). Catalysed by cystathionine gamma-synthase: KDY119_02718, metB.
O-Succinyl-L-homoserine => 2-Oxobutanoate. O-Succinyl-L-homoserine + H2O <=> 2-Oxobutanoate + Succinate + Ammonia (R00999, EC 2.5.1.48). Catalysed by cystathionine gamma-synthase: KDY119_02718, metB.
2-Oxobutanoate <=> (S)-2-Aminobutanoate. (S)-2-Aminobutanoate + 2-Oxoglutarate <=> 2-Oxobutanoate + L-Glutamate (R10991, EC 2.6.1.42). Catalysed by branched-chain amino acid aminotransferase: KDY119_02403, KDY119_01927, ilvE (KDY119_00298).
O-Succinyl-L-homoserine => L-Homocysteine. O-Succinyl-L-homoserine + Hydrogen sulfide <=> L-Homocysteine + Succinate (R01288, EC 2.5.1.48, 2.5.1.-). Catalysed by cystathionine gamma-synthase: KDY119_02718, metB; O-succinylhomoserine sulfhydrylase: metZ (KDY119_03218).
L-Cysteine <=> Pyruvate. L-Cysteine + H2O <=> Hydrogen sulfide + Pyruvate + Ammonia (R00782, EC 4.4.1.13). Catalysed by cysteine-S-conjugate beta-lyase: KDY119_03410.
Mercaptopyruvate => 3-Mercaptolactate. 3-Mercaptolactate + NAD+ <=> Mercaptopyruvate + NADH + H+ (R03104, EC 1.1.1.27). Catalysed by L-lactate dehydrogenase: KDY119_01479.
Mercaptopyruvate => Pyruvate. Mercaptopyruvate + Thioredoxin <=> Hydrogen sulfide + Pyruvate + Thioredoxin disulfide (R03105, EC 2.8.1.2). Catalysed by thiosulfate/3-mercaptopyruvate sulfurtransferase: KDY119_02675, mpsT (KDY119_01042).
L-Cystine => Thiocysteine. L-Cystine + H2O <=> Pyruvate + Ammonia + Thiocysteine (R02408, EC 4.4.1.13). Catalysed by cysteine-S-conjugate beta-lyase: KDY119_03410.
O-Phospho-L-serine <=> 3-Phosphonooxypyruvate. O-Phospho-L-serine + 2-Oxoglutarate <=> 3-Phosphonooxypyruvate + L-Glutamate (R04173, EC 2.6.1.52). Catalysed by phosphoserine aminotransferase: serC (KDY119_02903).
3-Phosphonooxypyruvate <=> 3-Phospho-D-glycerate. 3-Phospho-D-glycerate + NAD+ <=> 3-Phosphonooxypyruvate + NADH + H+ (R01513, EC 1.1.1.95). Catalysed by D-3-phosphoglycerate dehydrogenase / 2-oxoglutarate reductase: serA (KDY119_01484).
O-Phospho-L-serine => L-Cysteine. O-Phospho-L-serine + Hydrogen sulfide <=> L-Cysteine + Orthophosphate (R07274, EC 2.5.1.47). Catalysed by cysteine synthase: cysK.
(2R)-3-Sulfolactate <=> 3-Sulfopyruvate. (2R)-3-Sulfolactate + NAD+ <=> 3-Sulfopyruvate + NADH + H+ (R07136, EC 1.1.1.37). Catalysed by malate dehydrogenase: mdh1 (KDY119_00944).

Name of this pathway: Cysteine and methionine metabolism - Luteimicrobium xylanilyticum
KEGG pathway lxl00270
Class: Metabolism > Amino acid metabolism

[Modules complete in this genome]
Cysteine biosynthesis, serine => cysteine (M00021)
Methionine biosynthesis, aspartate => homoserine => methionine (M00017)
